Type V secretion system in Ignavibacteriales bacterium

Genome GCA_015709675.1 (Other_Bacteria); 1 of 4 orthologous groups present.

- TamB, Autotransporter translocation and assembly protein TamB (COG2911): HRU80_06305 (QOJ28506.1, 1524 aa)
Not found in this genome: FhaC (COG2831), Hia (COG5295), EstA (COG5571)
